Tyrosine, Tryptophan, and Phenylalanine Metabolism in Cryptosporangium aurantiacum DSM 46144
Subsystem of EMBL GEMs Cryptosporangium aurantiacum DSM 46144, a genome-scale metabolic model of Cryptosporangium aurantiacum DSM 46144. It holds 20 reactions and 30 genes.
The model file names no subsystems; reactions are grouped by the subsystem or pathway that their identifiers have in BiGG, VMH, KEGG or MetaCyc, so a group may be only a fragment of its pathway.

1. 3-deoxy-D-arabino-heptulosonate 7-phosphate synthetase, EC 2.5.1.54
   D-Erythrose 4-phosphate + H2O + Phosphoenolpyruvate => 2-Dehydro-3-deoxy-D-arabino-heptonate 7-phosphate + Phosphate  (cytosol)
   Genes: WP_073251007.1 or WP_073252638.1

2. 3-dehydroquinate synthase, EC 4.2.3.4
   2-Dehydro-3-deoxy-D-arabino-heptonate 7-phosphate => 3-Dehydroquinate + Phosphate  (cytosol)
   Genes: WP_073261714.1 or WP_084741785.1

3. 3-dehydroquinate dehydratase, irreversible, EC 4.2.1.10
   3-Dehydroquinate => 3-Dehydroshikimate + H2O  (cytosol)
   Genes: WP_073263983.1 or WP_084741932.1

4. Shikimate dehydrogenase, EC 1.1.1.282
   3-Dehydroshikimate + H+ + NADPH <=> NADP+ + Shikimate  (cytosol)
   Genes: WP_073262029.1 or WP_073264561.1

5. Shikimate kinase, EC 2.7.1.71
   ATP + Shikimate => ADP + H+ + Shikimate 5-phosphate  (cytosol)
   Genes: WP_073261716.1

6. 3-phosphoshikimate 1-carboxyvinyltransferase, EC 2.5.1.19
   Phosphoenolpyruvate + Shikimate 5-phosphate <=> 5-O-(1-Carboxyvinyl)-3-phosphoshikimate + Phosphate  (cytosol)
   Genes: WP_073258651.1

7. Chorismate synthase, EC 4.2.3.5
   5-O-(1-Carboxyvinyl)-3-phosphoshikimate => Chorismate + Phosphate  (cytosol)
   Genes: WP_073261718.1

8. Anthranilate synthase, EC 4.1.3.27
   Chorismate + L-Glutamine => Anthranilate + L-Glutamate + H+ + Pyruvate  (cytosol)
   Genes: WP_073250569.1 or WP_073250839.1 or WP_073255507.1 or WP_073255510.1 or (WP_073255507.1 and WP_073255510.1)

9. Anthranilate phosphoribosyltransferase, EC 2.4.2.18
   Anthranilate + 5-Phospho-alpha-D-ribose 1-diphosphate => Diphosphate + N-(5-Phospho-D-ribosyl)anthranilate  (cytosol)
   Genes: WP_073255507.1 or WP_073255510.1 or WP_073260407.1

10. Phosphoribosylanthranilate isomerase (irreversible), EC 5.3.1.24
   N-(5-Phospho-D-ribosyl)anthranilate => 1-(2-Carboxyphenylamino)-1-deoxy-D-ribulose 5-phosphate  (cytosol)
   Genes: WP_073250825.1

11. Indole-3-glycerol-phosphate synthase, EC 4.1.1.48
   1-(2-Carboxyphenylamino)-1-deoxy-D-ribulose 5-phosphate + H+ => C'-(3-Indolyl)-glycerol 3-phosphate + CO2 + H2O  (cytosol)
   Genes: WP_073250848.1

12. Tryptophan synthase (indoleglycerol phosphate), EC 4.2.1.20
   C'-(3-Indolyl)-glycerol 3-phosphate + L-Serine => Glyceraldehyde 3-phosphate + H2O + L-Tryptophan  (cytosol)
   Genes: WP_073250850.1 and WP_073250852.1

13. Tryptophan synthase (indoleglycerol phosphate), EC 4.2.1.20
   C'-(3-Indolyl)-glycerol 3-phosphate => Glyceraldehyde 3-phosphate + Indole  (cytosol)
   Genes: WP_073250850.1 and WP_073250852.1

14. Tryptophan synthase (indole), EC 4.2.1.20
   Indole + L-Serine => H2O + L-Tryptophan  (cytosol)
   Genes: WP_073255497.1 or (WP_073250850.1 and WP_073250852.1)

15. Phenylalanine transaminase, EC 2.6.1.9
   2-Oxoglutarate + L-Phenylalanine <=> L-Glutamate + Phenylpyruvate  (cytosol)
   Genes: WP_073258778.1 or WP_073258899.1 or WP_073259086.1 or WP_073264159.1 or WP_084741414.1

16. Tyrosine transaminase, EC 2.6.1.1, 2.6.1.5, 2.6.1.57
   2-Oxoglutarate + L-Tyrosine <=> 3-(4-Hydroxyphenyl)pyruvate + L-Glutamate  (cytosol)
   Genes: WP_073258778.1 or WP_073258899.1 or WP_073259086.1 or WP_084741414.1

17. Chorismate mutase, EC 5.4.99.5
   Chorismate => Prephenate  (cytosol)
   Genes: WP_073266142.1

18. Prephenate dehydrogenase, EC 1.3.1.12
   NAD+ + Prephenate => 3-(4-Hydroxyphenyl)pyruvate + CO2 + NADH  (cytosol)
   Genes: WP_084740811.1

19. Prephenate dehydratase, EC 4.2.1.91
   H+ + Prephenate => CO2 + H2O + Phenylpyruvate  (cytosol)
   Genes: WP_073266311.1

20. Indole 3 pyruvate decarboxylase, EC 4.1.1.74
   H+ + Indolepyruvate <=> CO2 + Indole 3 acetaldehyde  (cytosol)
   Genes: WP_084740217.1

Genes: WP_073255507.1, WP_073255510.1, WP_073260407.1, WP_073250569.1, WP_073250839.1, WP_073266142.1, WP_073261718.1, WP_073251007.1, WP_073252638.1, WP_073261714.1, WP_084741785.1, WP_073263983.1, WP_084741932.1, WP_073250848.1, WP_084740217.1, WP_073258778.1, WP_073258899.1, WP_073259086.1, WP_073264159.1, WP_084741414.1, WP_084740811.1, WP_073266311.1, WP_073250825.1, WP_073258651.1, WP_073262029.1, WP_073264561.1, WP_073261716.1, WP_073250850.1, WP_073250852.1, WP_073255497.1